Transport, Outer Membrane in Campylobacter corcagiensis CIT 045
Subsystem of EMBL GEMs Campylobacter corcagiensis CIT 045, a genome-scale metabolic model of Campylobacter corcagiensis CIT 045. It holds 16 reactions and 2 genes.
The model file names no subsystems; reactions are grouped by the subsystem or pathway that their identifiers have in BiGG, VMH, KEGG or MetaCyc, so a group may be only a fragment of its pathway.

reaction | equation | compartment | EC | gene rule | PMID
4-hydroxybenzaldehyde transport via diffusion (extracellular to periplasm) | 4-Hydroxybenzaldehyde [extracellular space] <=> 4-Hydroxybenzaldehyde [periplasm] | several | - | WP_025802811.1 | -
4-Hydroxybenzoate transport (extracellular) | 4-Hydroxybenzoate [extracellular space] <=> 4-Hydroxybenzoate [periplasm] | several | - | WP_025802811.1 | -
Arsenate transporter (extracellular to periplasm) | Arsenate [extracellular space] <=> Arsenate [periplasm] | several | - | WP_025802811.1 | -
Fatty acid (dodecanoate) transport via facilitated irreversible diffusion (extracellular to periplasm) | Dodecanoate (n-C12:0) [extracellular space] => Dodecanoate (n-C12:0) [periplasm] | several | - | WP_025802719.1 | -
Fe-enterobactin transport via ton system (extracellular) | Fe-enterobactin [extracellular space] + H+ [periplasm] => H+ [cytosol] + Fe-enterobactin [periplasm] | several | - | - | -
Guanine transport via diffusion (extracellular to periplasm) | Guanine [extracellular space] <=> Guanine [periplasm] | several | - | WP_025802811.1 | -
Hexadecanoate transport via facilitated irreversible diffusion (extracellular to periplasm) | Hexadecanoate (n-C16:0) [extracellular space] => Hexadecanoate (n-C16:0) [periplasm] | several | - | WP_025802719.1 | -
Hexadecenoate transport via facilitated irreversible diffusion (extracellular to periplasm) | Hexadecenoate (n-C16:1) [extracellular space] => Hexadecenoate (n-C16:1) [periplasm] | several | - | WP_025802719.1 | -
KDO(2)-lipid IV A transport via vector (periplasm to extracellular) | KDO(2)-lipid IV(A) [periplasm] => KDO(2)-lipid IV(A) [extracellular space] | several | - | - | -
Octadecanoate transport via facilitated irreversible diffusion (extracellular to periplasm) | Octadecanoate (n-C18:0) [extracellular space] => Octadecanoate (n-C18:0) [periplasm] | several | - | WP_025802719.1 | -
Octadecenoate (n-C18:1) transport via facilitated irreversible diffusion (extracellular to periplasm) | Octadecenoate (n-C18:1) [extracellular space] => Octadecenoate (n-C18:1) [periplasm] | several | - | WP_025802719.1 | -
Oxalate:Formate antiporter (extracellular to periplasm) | Oxalate [extracellular space] <=> Oxalate [periplasm] | several | - | WP_025802811.1 | -
Protoheme transport irreversible out via diffusion (periplasm to extracellular) | Protoheme [periplasm] => Protoheme [extracellular space] | several | - | - | -
Toluene  outer membrane porin transport | Toluene [extracellular space] <=> Toluene [periplasm] | several | - | WP_025802811.1 | -
Tetradecanoate transport via facilitated irreversible diffusion (extracellular to periplasm) | Tetradecanoate (n-C14:0) [extracellular space] => Tetradecanoate (n-C14:0) [periplasm] | several | - | WP_025802719.1 | -
Tetradecenoate transport via facilitated irreversible diffusion (extracellular to periplasm) | Tetradecenoate (n-C14:1) [extracellular space] => Tetradecenoate (n-C14:1) [periplasm] | several | - | WP_025802719.1 | -